Organism: Rugosibacter aromaticivorans. Proteins placed by automatic annotation (unreviewed entries).

Sub-pathway: isopentenyl diphosphate from 1-deoxy-D-xylulose 5-phosphate
Step 1 of 6: 1-deoxy-D-xylulose-5-phosphate reductoisomerase (EC 1.1.1.267). Genes: dxr (PG1C_06610, A0A0C5J983)
  2-C-methyl-D-erythritol 4-phosphate + NADP(+) = 1-deoxy-D-xylulose 5-phosphate + NADPH + H(+) [RHEA:13717]
Step 2 of 6: 2-C-methyl-D-erythritol 4-phosphate cytidylyltransferase (EC 2.7.7.60). Genes: ispD (PG1C_04650, A0A0C5J8G6)
  2-C-methyl-D-erythritol 4-phosphate + CTP + H(+) = 4-CDP-2-C-methyl-D-erythritol + diphosphate [RHEA:13429]
Step 3 of 6: 4-(cytidine 5'-diphospho)-2-C-methyl-D-erythritol kinase (EC 2.7.1.148). Genes: ipk (PG1C_01705, A0A0C5J733)
  4-CDP-2-C-methyl-D-erythritol + ATP = 4-CDP-2-C-methyl-D-erythritol 2-phosphate + ADP + H(+) [RHEA:18437]
Step 4 of 6: 2-C-methyl-D-erythritol 2,4-cyclodiphosphate synthase (EC 4.6.1.12). Genes: ispF (PG1C_04655, A0A0C5J7K8)
  4-CDP-2-C-methyl-D-erythritol 2-phosphate = 2-C-methyl-D-erythritol 2,4-cyclic diphosphate + CMP [RHEA:23864]
Step 5 of 6: (E)-4-hydroxy-3-methylbut-2-enyl-diphosphate synthase (flavodoxin) (EC 1.17.7.3). Genes: ispG (PG1C_11955, A0A0C5JAL4)
  (2E)-4-hydroxy-3-methylbut-2-enyl diphosphate + oxidized [flavodoxin] + H2O + 2 H(+) = 2-C-methyl-D-erythritol 2,4-cyclic diphosphate + reduced [flavodoxin] [RHEA:43604]
Step 6 of 6: 4-hydroxy-3-methylbut-2-enyl diphosphate reductase (EC 1.17.7.4). Genes: ispH (PG1C_13560, A0A0C5JBF3)
  dimethylallyl diphosphate + 2 oxidized [2Fe-2S]-[ferredoxin] + H2O = (2E)-4-hydroxy-3-methylbut-2-enyl diphosphate + 2 reduced [2Fe-2S]-[ferredoxin] + 2 H(+) [RHEA:24825]
  isopentenyl diphosphate + 2 oxidized [2Fe-2S]-[ferredoxin] + H2O = (2E)-4-hydroxy-3-methylbut-2-enyl diphosphate + 2 reduced [2Fe-2S]-[ferredoxin] + 2 H(+) [RHEA:24488]

Pathway: isopentenyl diphosphate biosynthesis via DXP pathway (isoprenoid biosynthesis) in Rugosibacter aromaticivorans.
